Protein biosynthesis > translation termination
Brassica rapa, MapMan bin assignment (PLAZA 5.0)

Identifier: 17.6
Parent bin: Protein biosynthesis
Child terms with annotated genes: Protein biosynthesis > translation termination > ribosome recycling factor (RLI/ABCE) (5)

Protein biosynthesis > translation termination > ribosome recycling factor (RLI/ABCE) (5):
BraA03t14266Z, BraA08t33420Z, BraA03t12983Z, BraA01t04037Z, BraA01t01066Z
